ZNF395: predicted functional interactions
Reactome functional interaction network. Organism: Homo sapiens.

- ZNF395 has a predicted functional interaction (classifier score) with SAP30 (0.92).